# Pinene, camphor and geraniol degradation - Candidatus Pseudothioglobus singularis
KEGG pathway tsn00907
Organism: Candidatus Pseudothioglobus singularis (Prokaryotes > Bacteria > other Gammaproteobacteria > Pseudothioglobus)
Projected from a reference pathway through KEGG orthologs, so not all of it need apply to this organism.
Class: Metabolism > Metabolism of terpenoids and polyketides

## Reactions
* 3-Hydroxy-3-(4-methylpent-3-en-1-yl)glutaryl-CoA => 7-Methyl-3-oxo-6-octenoyl-CoA. 3-Hydroxy-3-(4-methylpent-3-en-1-yl)glutaryl-CoA <=> 7-Methyl-3-oxo-6-octenoyl-CoA + Acetate (R08090, EC 4.1.3.4). Catalysed by hydroxymethylglutaryl-CoA lyase: W908_00945.
* 7-Methyl-3-oxo-6-octenoyl-CoA => 5-Methylhex-4-enoyl-CoA. 7-Methyl-3-oxo-6-octenoyl-CoA + CoA <=> 5-Methylhex-4-enoyl-CoA + Acetyl-CoA (R08091, EC 2.3.1.16). Catalysed by acetyl-CoA acyltransferase: W908_01535.
* 5-Methyl-3-oxo-4-hexenoyl-CoA => 3-Methylcrotonyl-CoA. 5-Methyl-3-oxo-4-hexenoyl-CoA + CoA <=> 3-Methylcrotonyl-CoA + Acetyl-CoA (R08095, EC 2.3.1.16). Catalysed by acetyl-CoA acyltransferase: W908_01535.
